MapMan bin: Protein homeostasis > ubiquitin-proteasome system > ubiquitin-fold protein deconjugation > ubiquitin deconjugation > UBP deubiquitinase activities > deubiquitinase (UBP24)
Species: Trifolium pratense
Database: MapMan bin assignment (PLAZA 5.0)
Identifier: 19.2.3.1.1.9
Parent bin: Protein homeostasis > ubiquitin-proteasome system > ubiquitin-fold protein deconjugation > ubiquitin deconjugation > UBP deubiquitinase activities

Genes assigned to this bin (1):
- TPR.G20248
